GYPE
Organism: Homo sapiens
Evidence: text mining, prediction, high-throughput screens or automatic expansion of pathway diagrams; not curated as such by hand
Identifier: P15421
Protein name: Glycophorin-E

Text-mined or predicted regulation:
RUNX1 (Runt-related transcription factor 1) regulates transcription of GYPE [PAZAR, DoRothEA confidence D; PMID 20019798]
Transcription factors without a cited paper, each regulates transcription of GYPE: CTCF, GATA3, PRDM14, STAT1, TAL1 [PAZAR, DoRothEA confidence D]; GATA1, GATA2 [ENCODE-proximal]